One subsystem of Aliivibrio_sp__S50_bc45__testmultiplegenomes_RAST_fbamodel_SEED_model (TheMEMOLab/SalmonMicrobialGenomeAtlas_SMGA), a genome-scale metabolic model of Aliivibrio sp.: 14 reactions and 14 genes.
The model file names no subsystems; reactions are grouped by the subsystem or pathway that their identifiers have in BiGG, VMH, KEGG or MetaCyc, so a group may be only a fragment of its pathway.

1. 5 6 7 8 tetrahydrobiopterin NAD plus oxidoreductase, EC 1.5.1.34, 1.6.99.7
   NADH + H+ + Dihydrobiopterin <=> NAD + Tetrahydrobiopterin  (cytosol_0)
   Genes: Aliivibrio_sp._S50_bc45__testmultiplegenomes.RAST.CDS.3552 or Aliivibrio_sp._S50_bc45__testmultiplegenomes.RAST.CDS.4239

2. 5 6 7 8 tetrahydrobiopterin NADP plus oxidoreductase, EC 1.5.1.34
   NADPH + H+ + Dihydrobiopterin <=> NADP + Tetrahydrobiopterin  (cytosol_0)
   Genes: Aliivibrio_sp._S50_bc45__testmultiplegenomes.RAST.CDS.4239 or Aliivibrio_sp._S50_bc45__testmultiplegenomes.RAST.CDS.3552

3. chorismate:L-glutamine aminotransferase, EC 2.6.1.85
   L-Glutamine + Chorismate <=> L-Glutamate + ADC  (cytosol_0)
   Genes: Aliivibrio_sp._S50_bc45__testmultiplegenomes.RAST.CDS.242 or Aliivibrio_sp._S50_bc45__testmultiplegenomes.RAST.CDS.1733

4. 7,8-dihydropteroate:L-glutamate ligase (ADP-forming), EC 6.3.2.12, 6.3.2.17
   ATP + L-Glutamate + Dihydropteroate => ADP + Phosphate + H+ + Dihydrofolate  (cytosol_0)
   Genes: Aliivibrio_sp._S50_bc45__testmultiplegenomes.RAST.CDS.2399 and Aliivibrio_sp._S50_bc45__testmultiplegenomes.RAST.CDS.2399

5. 4-amino-4-deoxychorismate pyruvate-lyase, EC 4.1.3.38
   ADC => Pyruvate + H+ + ABEE  (cytosol_0)
   Genes: Aliivibrio_sp._S50_bc45__testmultiplegenomes.RAST.CDS.2441

6. 2 amino 4 hydroxy 6 hydroxymethyl 7 8 dihydropteridine diphosphate 4 aminobenzoate 2 amino 4 hydroxydihydropteridine 6 methenyltransferase, EC 2.5.1.15
   ABEE + 2-Amino-4-hydroxy-6-hydroxymethyl-7-8-dihydropteridinediphosphate => PPi + H+ + Dihydropteroate  (cytosol_0)
   Genes: Aliivibrio_sp._S50_bc45__testmultiplegenomes.RAST.CDS.1008 or (Aliivibrio_sp._S50_bc45__testmultiplegenomes.RAST.CDS.201 or Aliivibrio_sp._S50_bc45__testmultiplegenomes.RAST.CDS.946)

7. 2 amino 4 hydroxy 6 hydroxymethyl 7 8 dihydropteridine 4 aminobenzoate 2 amino 4 hydroxydihydropteridine 6 methenyltransferase, EC 2.5.1.15
   ABEE + 6-hydroxymethyl dihydropterin <=> H2O + Dihydropteroate  (cytosol_0)
   Genes: Aliivibrio_sp._S50_bc45__testmultiplegenomes.RAST.CDS.1008 or (Aliivibrio_sp._S50_bc45__testmultiplegenomes.RAST.CDS.946 or Aliivibrio_sp._S50_bc45__testmultiplegenomes.RAST.CDS.201)

8. GTP 8 9 hydrolase, EC 3.5.4.16
   H2O + GTP => Formamidopyrimidine nucleoside triphosphate  (cytosol_0)
   Genes: Aliivibrio_sp._S50_bc45__testmultiplegenomes.RAST.CDS.2307

9. formamidopyrimidine nucleoside triphosphate amidohydrolase, EC 3.5.4.16
   H2O + Formamidopyrimidine nucleoside triphosphate <=> Formate + H+ + 2,5-Diaminopyrimidine nucleoside triphosphate  (cytosol_0)
   Genes: Aliivibrio_sp._S50_bc45__testmultiplegenomes.RAST.CDS.2307

10. 2 5 Diaminopyrimidine nucleoside triphosphate mutase, EC 3.5.4.16
   2,5-Diaminopyrimidine nucleoside triphosphate <=> 2,5-Diamino-6-(5'-triphosphoryl-3',4'-trihydroxy-2'-oxopentyl)- amino-4-oxopyrimidine  (cytosol_0)
   Genes: Aliivibrio_sp._S50_bc45__testmultiplegenomes.RAST.CDS.2307

11. 2 Amino 4 hydroxy 6 erythro 1 2 3 trihydroxypropyl dihydropteridine triphosphate hydrolase, EC 3.5.4.16
   2,5-Diamino-6-(5'-triphosphoryl-3',4'-trihydroxy-2'-oxopentyl)- amino-4-oxopyrimidine => H2O + 7,8-Dihydroneopterin 3'-triphosphate  (cytosol_0)
   Genes: Aliivibrio_sp._S50_bc45__testmultiplegenomes.RAST.CDS.1359 or Aliivibrio_sp._S50_bc45__testmultiplegenomes.RAST.CDS.2307

12. 2 Amino 4 hydroxy 6 erythro 1 2 3 trihydroxypropyl dihydropteridine triphosphate phosphohydrolase alkaline optimum, EC 3.1.3.1
   3 H2O + 7,8-Dihydroneopterin 3'-triphosphate => 3 Phosphate + 3 H+ + Dihydroneopterin  (cytosol_0)
   Genes: Aliivibrio_sp._S50_bc45__testmultiplegenomes.RAST.CDS.1643 or Aliivibrio_sp._S50_bc45__testmultiplegenomes.RAST.CDS.2038

13. 2 amino 4 hydroxy 6 D erythro 1 2 3 trihydroxypropyl 7 8 dihydropteridine glycolaldehyde lyase, EC 4.1.2.25
   Dihydroneopterin <=> Glycolaldehyde + 6-hydroxymethyl dihydropterin  (cytosol_0)
   Genes: Aliivibrio_sp._S50_bc45__testmultiplegenomes.RAST.CDS.202

14. ATP 2 amino 4 hydroxy 6 hydroxymethyl 7 8 dihydropteridine 6 pyrophosphotransferase, EC 2.7.6.3
   ATP + 6-hydroxymethyl dihydropterin => AMP + H+ + 2-Amino-4-hydroxy-6-hydroxymethyl-7-8-dihydropteridinediphosphate  (cytosol_0)
   Genes: Aliivibrio_sp._S50_bc45__testmultiplegenomes.RAST.CDS.946 or Aliivibrio_sp._S50_bc45__testmultiplegenomes.RAST.CDS.201

Genes: Aliivibrio_sp._S50_bc45__testmultiplegenomes.RAST.CDS.1008, Aliivibrio_sp._S50_bc45__testmultiplegenomes.RAST.CDS.201, Aliivibrio_sp._S50_bc45__testmultiplegenomes.RAST.CDS.946, Aliivibrio_sp._S50_bc45__testmultiplegenomes.RAST.CDS.202, Aliivibrio_sp._S50_bc45__testmultiplegenomes.RAST.CDS.1359, Aliivibrio_sp._S50_bc45__testmultiplegenomes.RAST.CDS.2307, Aliivibrio_sp._S50_bc45__testmultiplegenomes.RAST.CDS.1643, Aliivibrio_sp._S50_bc45__testmultiplegenomes.RAST.CDS.2038, Aliivibrio_sp._S50_bc45__testmultiplegenomes.RAST.CDS.3552, Aliivibrio_sp._S50_bc45__testmultiplegenomes.RAST.CDS.4239, Aliivibrio_sp._S50_bc45__testmultiplegenomes.RAST.CDS.2441, Aliivibrio_sp._S50_bc45__testmultiplegenomes.RAST.CDS.242, Aliivibrio_sp._S50_bc45__testmultiplegenomes.RAST.CDS.1733, Aliivibrio_sp._S50_bc45__testmultiplegenomes.RAST.CDS.2399

Subsystem: Folate biosynthesis